Organism: Manihot esculenta
Source: PlantRegMap
Method: promoter motif matches that lie in conserved elements or pass the FunTFBS conservation filter

Targets with a functional binding site (FunTFBS) (115):
Manes.13G052400, Manes.15G035600, Manes.14G041000, Manes.10G132400, Manes.01G037300, Manes.01G071500, Manes.05G080400, Manes.14G133300, Manes.11G081600, Manes.15G047100, Manes.09G081400, Manes.18G098100, Manes.06G086100, Manes.08G005700, Manes.07G011600, Manes.01G259800, Manes.06G086000, Manes.15G183300, Manes.03G098100, Manes.15G145200, Manes.02G222500, Manes.08G124700, Manes.03G156700, Manes.03G200200, Manes.07G072200,
Manes.15G037700, Manes.10G099900, Manes.18G054300, Manes.15G063000, Manes.01G234400, Manes.11G053400, Manes.02G179000, Manes.02G021100, Manes.16G113500, Manes.10G037400, Manes.02G093300, Manes.17G005300, Manes.10G075800, Manes.13G071800, Manes.01G111100, Manes.04G104500, Manes.01G190800, Manes.11G089000, Manes.14G024600, Manes.12G049200, Manes.17G106600, Manes.01G121700, Manes.11G093000, Manes.14G022800, Manes.05G052800,
Manes.13G016200, Manes.07G046900, Manes.10G102300, Manes.14G017100, Manes.10G001300, Manes.14G066400, Manes.12G037800, Manes.06G025300, Manes.13G125100, Manes.03G117900, Manes.10G135400, Manes.02G040800, Manes.07G063600, Manes.10G150200, Manes.11G086600, Manes.12G148100, Manes.17G055700, Manes.16G057100, Manes.05G000500, Manes.02G145600, Manes.05G076400, Manes.12G088600, Manes.15G035700, Manes.04G028500, Manes.05G145600,
Manes.15G153600, Manes.15G151500, Manes.08G003500, Manes.02G053800, Manes.16G092600, Manes.12G087500, Manes.06G071700, Manes.15G052300, Manes.S071400, Manes.18G001800, Manes.15G136100, Manes.08G137300, Manes.07G010800, Manes.04G148500, Manes.11G057300, Manes.05G172200, Manes.03G121600, Manes.01G253500, Manes.04G111500, Manes.04G074500, Manes.10G077200, Manes.08G140300, Manes.03G167400, Manes.02G195400, Manes.06G051000,
Manes.13G113100, Manes.02G140000, Manes.14G078100, Manes.08G111100, Manes.05G176400, Manes.04G135100, Manes.08G168100, Manes.05G054800, Manes.07G075700, Manes.02G124400, Manes.09G147400, Manes.02G075900, Manes.06G159400, Manes.02G172600, Manes.17G012300

Targets with a motif in a conserved element (302):
Manes.01G025900, Manes.01G056900, Manes.01G070800, Manes.01G081600, Manes.01G095500, Manes.01G100700, Manes.01G110100, Manes.01G110800, Manes.01G166800, Manes.01G173200, Manes.01G179500, Manes.01G203800, Manes.01G204200, Manes.01G212300, Manes.01G213800, Manes.01G226700, Manes.01G228400, Manes.01G229900, Manes.01G235000, Manes.01G240600, Manes.01G255300, Manes.01G263300, Manes.01G273000, Manes.02G000900, Manes.02G001600,
Manes.02G011300, Manes.02G020800, Manes.02G021500, Manes.02G034800, Manes.02G035300, Manes.02G055300, Manes.02G061900, Manes.02G065300, Manes.02G085300, Manes.02G117400, Manes.02G118600, Manes.02G126600, Manes.02G158400, Manes.02G162300, Manes.02G166800, Manes.02G173700, Manes.02G191100, Manes.02G198300, Manes.02G212800, Manes.03G014300, Manes.03G052500, Manes.03G057800, Manes.03G069600, Manes.03G078700, Manes.03G113300,
Manes.03G158400, Manes.03G167300, Manes.03G178700, Manes.03G180800, Manes.03G183300, Manes.03G186800, Manes.03G190500, Manes.03G191200, Manes.03G195800, Manes.04G004300, Manes.04G013400, Manes.04G036200, Manes.04G054400, Manes.04G068800, Manes.04G082100, Manes.04G083100, Manes.04G088800, Manes.04G100800, Manes.04G102100, Manes.04G124900, Manes.04G155700, Manes.04G158200, Manes.05G004200, Manes.05G005200, Manes.05G008500,
Manes.05G012000, Manes.05G014500, Manes.05G017000, Manes.05G019000, Manes.05G039900, Manes.05G041400, Manes.05G044200, Manes.05G049600, Manes.05G054700, Manes.05G058300, Manes.05G070500, Manes.05G085600, Manes.05G101400, Manes.05G111000, Manes.05G118400, Manes.05G124800, Manes.05G130300, Manes.05G133200, Manes.05G136400, Manes.05G139100, Manes.05G140900, Manes.05G153500, Manes.05G158500, Manes.05G161100, Manes.05G173900,
Manes.05G176300, Manes.05G180500, Manes.05G186700, Manes.05G187300, Manes.05G195100, Manes.05G204700, Manes.06G023300, Manes.06G027000, Manes.06G028200, Manes.06G031000, Manes.06G031800, Manes.06G048300, Manes.06G065200, Manes.06G069300, Manes.06G080400, Manes.06G093900, Manes.06G105100, Manes.06G110600, Manes.06G113200, Manes.06G124400, Manes.06G127100, Manes.06G158600, Manes.06G168600, Manes.06G176400, Manes.06G176700,
Manes.07G024900, Manes.07G037800, Manes.07G064500, Manes.07G066200, Manes.07G072500, Manes.07G110100, Manes.07G117000, Manes.07G117800, Manes.07G124400, Manes.07G133000, Manes.07G133400, Manes.07G133700, Manes.07G133900, Manes.07G135500, Manes.08G002400, Manes.08G032800, Manes.08G041900, Manes.08G058200, Manes.08G069600, Manes.08G097200, Manes.08G101400, Manes.08G106900, Manes.08G111200, Manes.08G123800, Manes.08G137400,
Manes.08G149600, Manes.09G000500, Manes.09G002700, Manes.09G021100, Manes.09G024400, Manes.09G031300, Manes.09G054500, Manes.09G069100, Manes.09G081100, Manes.09G102600, Manes.09G140500, Manes.09G141200, Manes.09G147300, Manes.09G151200, Manes.09G153200, Manes.09G171400, Manes.09G182000, Manes.09G187700, Manes.10G009700, Manes.10G021300, Manes.10G028700, Manes.10G037800, Manes.10G047300, Manes.10G079600, Manes.10G080000,
Manes.10G086600, Manes.10G091300, Manes.10G101400, Manes.10G101500, Manes.10G123200, Manes.10G123600, Manes.11G004100, Manes.11G006200, Manes.11G006400, Manes.11G033200, Manes.11G035600, Manes.11G058400, Manes.11G064200, Manes.11G069900, Manes.11G101000, Manes.11G108500, Manes.11G132000, Manes.11G140300, Manes.11G152100, Manes.12G013400, Manes.12G014200, Manes.12G043500, Manes.12G059100, Manes.12G062500, Manes.12G067400,
Manes.12G113000, Manes.12G146600, Manes.12G150700, Manes.12G152100, Manes.12G152200, Manes.13G009000, Manes.13G023500, Manes.13G039800, Manes.13G040500, Manes.13G054800, Manes.13G062400, Manes.13G090600, Manes.13G098200, Manes.13G114800, Manes.13G127100, Manes.13G143500, Manes.13G147700, Manes.13G149700, Manes.14G012000, Manes.14G018900, Manes.14G021100, Manes.14G025200, Manes.14G044200, Manes.14G044900, Manes.14G045900,
Manes.14G054200, Manes.14G059900, Manes.14G060000, Manes.14G065600, Manes.14G069700, Manes.14G093100, Manes.14G101400, Manes.14G102400, Manes.14G108200, Manes.14G113500, Manes.14G115600, Manes.14G129000, Manes.14G132400, Manes.14G142900, Manes.14G158000, Manes.14G161500, Manes.14G161900, Manes.15G012100, Manes.15G019800, Manes.15G024100, Manes.15G031100, Manes.15G036100, Manes.15G066200, Manes.15G067000, Manes.15G078200,
Manes.15G084700, Manes.15G090700, Manes.15G098200, Manes.15G099000, Manes.15G102300, Manes.15G112400, Manes.15G113800, Manes.15G114000, Manes.15G116100, Manes.15G127400, Manes.15G131400, Manes.15G137100, Manes.15G143400, Manes.15G149800, Manes.15G153100, Manes.15G181500, Manes.16G017200, Manes.16G027400, Manes.16G028700, Manes.16G032200, Manes.16G039500, Manes.16G042700, Manes.16G049200, Manes.16G049300, Manes.16G082100,
Manes.16G084600, Manes.16G115300, Manes.16G115600, Manes.16G116200, Manes.16G125900, Manes.17G010000, Manes.17G013600, Manes.17G041900, Manes.17G044300, Manes.17G048200, Manes.17G055900, Manes.17G062700, Manes.17G080700, Manes.17G106100, Manes.18G002200, Manes.18G021600, Manes.18G029600, Manes.18G031900, Manes.18G044600, Manes.18G075500, Manes.18G077600, Manes.18G078700, Manes.18G081100, Manes.18G081400, Manes.18G100400,
Manes.S005000, Manes.S076800

Regulon: Manes.06G093900 targets
